L-tryptophan biosynthesis in Elsinoe ampelina

Class: Amino-acid biosynthesis. Proteins placed by automatic annotation (unreviewed entries).

Sub-pathway: L-tryptophan from chorismate
Step 4 of 5: indole-3-glycerol-phosphate synthase (EC 4.1.1.48); phosphoribosylanthranilate isomerase (EC 5.3.1.24); anthranilate synthase (EC 4.1.3.27). Genes: BDZ85DRAFT_203730 (A0A6A6G3X7)
  1-(2-carboxyphenylamino)-1-deoxy-D-ribulose 5-phosphate + H(+) = (1S,2R)-1-C-(indol-3-yl)glycerol 3-phosphate + CO2 + H2O [RHEA:23476]
  N-(5-phospho-beta-D-ribosyl)anthranilate = 1-(2-carboxyphenylamino)-1-deoxy-D-ribulose 5-phosphate [RHEA:21540]
  chorismate + L-glutamine = anthranilate + pyruvate + L-glutamate + H(+) [RHEA:21732]
Step 5 of 5: tryptophan synthase (EC 4.2.1.20). Genes: BDZ85DRAFT_243369 (A0A6A6G2B4)
  (1S,2R)-1-C-(indol-3-yl)glycerol 3-phosphate + L-serine = D-glyceraldehyde 3-phosphate + L-tryptophan + H2O [RHEA:10532]

Not placed at a step:
Other members. Genes: BDZ85DRAFT_287270 (A0A6A6GR15)
